Bacillus subtilis 73

Carbohydrate-active enzymes of this genome, by CAZy family (locus or protein name [GenBank protein]).
Taxonomy ID: 1423
Lineage: cellular organisms; Bacteria; Bacillati; Bacillota; Bacilli; Caryophanales; Bacillaceae; Bacillus; group; Bacillus subtilis
Glycoside Hydrolases (GH) in 49 proteins; GlycosylTransferases (GT) in 49 proteins; Polysaccharide Lyases (PL) in 7 proteins; Carbohydrate Esterases (CE) in 11 proteins; Carbohydrate-Binding Modules (CBM) in 27 proteins

GH1
  GII76_02330 (BglC) [QGH95250.1]
  GII76_20675 (BglH) [QGH98691.1]
  GII76_03575 (GmuD) [QGH95478.1]
  GII76_21085 [QGH98770.1]
GH3
  GII76_01400 (NagZ) [QGH95083.1]
GH4
  GII76_20360 [QGH98632.1]
  GII76_04235 [QGH95598.1]
  GII76_04840 [QGH95715.1]
  GII76_15895 (MelA) [QGH97794.1]
GH5+CBM3
  GII76_10330 (EglS) [QGH96744.1]
GH11
  GII76_10725 (XynA) [QGH96814.1]
GH13
  GII76_04660 (TreC) [QGH95680.1]
  GII76_16530 [QGH97895.1]
  GII76_02015 [QGH95194.1]
  GII76_18210 (MalL) [QGH98216.1]
GH16
  GII76_20615 (BglS) [QGH98681.1]
GH18
  GII76_17940 [QGH98165.1]
  GII76_07995 [QGH96298.1]
GH23
  GII76_06940 [QGH96094.1]
  GII76_06640 (CwlQ) [QGH98909.1]
  GII76_10945 [QGH96849.1]
GH26
  GII76_03595 (GmuG) [QGH95482.1]
GH30
  GII76_10340 (XynC) [QGH96746.1]
GH32
  GII76_18155 (LevB) [QGH98207.1]
  GII76_20075 [QGH98576.1]
GH32+CBM66
  GII76_14200 (SacC) [QGH97466.1]
GH42
  GII76_17995 (GanA) [QGH98176.1]
  GII76_04210 (YesZ) [QGH95593.1]
GH43
  GII76_15145 (AbnA) [QGH97649.1]
  GII76_20710 [QGH98697.1]
GH43+CBM6
  GII76_10345 (XynD) [QGH96747.1]
GH43+CBM91
  GII76_10035 [QGH96691.1]
GH46
  GII76_14120 [QGH97451.1]
GH51
  GII76_14985 [QGH97618.1]
  GII76_15100 [QGH97640.1]
GH53
  GII76_17990 (GanB) [QGH98175.1]
GH65
  GII76_18215 (MdxK) [QGH98217.1]
GH68
  GII76_18150 (SacB) [QGH98206.1]
GH73
  GII76_18870 (LytD) [QGH98345.1]
  GII76_16430 (LytG) [QGH97876.1]
GH105
  GII76_15810 (RmgQ) [QGH98961.1]
  GII76_04170 (YesR) [QGH95585.1]
GH126
  GII76_02780 [QGH95335.1]
GH171
  GII76_01395 [QGH95082.1]
GT1
  GII76_11100 [QGH96879.1]
  GII76_07155 [QGH96135.1]
  GII76_03515 [QGH95466.1]
GT2
  GII76_07780 [QGH96255.1]
  GII76_18715 [QGH98315.1]
  GII76_04420 [QGH95632.1]
  GII76_05015 [QGH95750.1]
  GII76_18075 [QGH98192.1]
  GII76_07530 [QGH96207.1]
  GII76_20025 (SpsA) [QGH98566.1]
  GII76_18090 (EpsE) [QGH98195.1]
  GII76_11300 (CgeD) [QGH96918.1]
  GII76_18820 [QGH98336.1]
  GII76_18825 [QGH98337.1]
  GII76_02795 [QGH95337.1]
  GII76_09975 [QGH96681.1]
  GII76_18065 [QGH98190.1]
  GII76_18750 (TarQ) [QGH98322.1]
  GII76_18780 [QGH98328.1]
  GII76_20060 [QGH98573.1]
  GII76_09980 [QGH98928.1]
GT4
  GII76_18710 [QGH98977.1]
  GII76_18790 (fragment) [QGH98330.1]
  GII76_11750 (BshA) [QGH97004.1]
  GII76_16205 (CotsA) [QGH97856.1]
  GII76_18785 [QGH98329.1]
  GII76_13020 [QGH97247.1]
  GII76_16190 [QGH97853.1]
  GII76_18735 [QGH98319.1]
  GII76_18095 [QGH98196.1]
  GII76_18085 [QGH98194.1]
GT5
  GII76_16225 (GlgA) [QGH97860.1]
GT8
  GII76_20270 [QGH98615.1]
GT26
  GII76_18840 [QGH98340.1]
GT28
  GII76_07760 (fragment) [QGH96251.1]
  GII76_08730 (MurG) [QGH96440.1]
  GII76_11450 [QGH96948.1]
GT35
  GII76_16220 (GlgP) [QGH97859.1]
GT51
  GII76_11680 [QGH96990.1]
  GII76_05885 [QGH95896.1]
  GII76_16645 [QGH97918.1]
  GII76_19825 [QGH98526.1]
GT119
  GII76_20115 (RodA) [QGH98584.1]
  GII76_08725 (SpovE) [QGH96439.1]
  GII76_08540 (FtsW) [QGH96403.1]
GT122
  GII76_18080 (EpsG) [QGH98193.1]
GTnc
  GII76_04415 [QGH95631.1]
  GII76_04425 [QGH95633.1]
  GII76_19995 [QGH98560.1]
PL1
  GII76_10610 [QGH96793.1]
  GII76_04540 [QGH95656.1]
PL3
  GII76_18410 [QGH98255.1]
PL9
  GII76_19240 [QGH98417.1]
PL11
  GII76_04195 [QGH95590.1]
  GII76_04200 [QGH95591.1]
PL26
  GII76_04215 [QGH95594.1]
CE4
  GII76_09475 [QGH96587.1]
  GII76_05645 [QGH95852.1]
  GII76_07095 (PdaC) [QGH96123.1]
  GII76_00935 (PdaB) [QGH95008.1]
  GII76_04740 (PdaA) [QGH95696.1]
CE7
  GII76_02205 [QGH95227.1]
CE9
  GII76_18440 (NagA) [QGH98261.1]
CE12
  GII76_04180 [QGH95587.1]
  GII76_20640 [QGH98686.1]
  GII76_04205 [QGH95592.1]
CE14
  GII76_11755 (Bshb1) [QGH97005.1]
CBM34+GH13
  GII76_18240 (MdxD) [QGH98222.1]
CBM48+GH13
  GII76_16240 (GlgB) [QGH97863.1]
CBM50
  GII76_13625 [QGH97361.1]
  GII76_01275 [QGH95069.1]
  GII76_01210 [QGH95057.1]
  GII76_07420 [QGH96187.1]
  GII76_14785 (SpoviD) [QGH97579.1]
  GII76_12030 [QGH97058.1]
  GII76_14640 (SafA) [QGH97550.1]
  GII76_07485 [QGH96199.1]
  GII76_07990 [QGH96297.1]
  GII76_07985 (YkvP) [QGH96296.1]
  GII76_08135 [QGH98923.1]
  GII76_07280 [QGH96160.1]
CBM50+CBM50
  GII76_10985 [QGH96857.1]
CBM50+CBM50+CBM50
  GII76_05530 (LytE) [QGH95830.1]
CBM50+CBM50+CBM50+CBM50
  GII76_11095 [QGH96878.1]
CBM50+CBM50+CBM50+CBM50+CBM50
  GII76_05505 (LytF) [QGH95825.1]
CBM50+CBM50+GH18
  GII76_00110 [QGH94869.1]
  GII76_03510 [QGH95465.1]
CBM63
  GII76_10600 (ExlX) [QGH96791.1]
CBM68+CBM48+GH13
  GII76_15720 (PulA) [QGH97762.1]